Pathway: Butanoate metabolism - Halanaerobium praevalens
KEGG pathway hpk00650
Organism: Halanaerobium praevalens (Prokaryotes > Bacteria > Clostridia > Halanaerobium)
Genes are placed on KEGG's reference pathway by orthology. The organism may not use every step.
Class: Metabolism > Carbohydrate metabolism

Reactions
  Acetyl-CoA <=> Acetoacetyl-CoA. 2 Acetyl-CoA <=> CoA + Acetoacetyl-CoA (R00238, EC 2.3.1.9). Catalysed by acetyl-CoA C-acetyltransferase: Hprae_0115, Hprae_1552.
  Acetoacetyl-CoA <=> Acetoacetate. Acetoacetyl-CoA + Acetate <=> Acetoacetate + Acetyl-CoA (R01359, EC 2.8.3.8). Catalysed by acetate CoA/acetoacetate CoA-transferase alpha subunit: Hprae_1556; acetate CoA/acetoacetate CoA-transferase beta subunit: Hprae_1555.
  Pyruvate => Acetyl-CoA. Acetyl-CoA + Formate <=> CoA + Pyruvate (R00212, EC 2.3.1.54). Catalysed by formate C-acetyltransferase: Hprae_1193.
  Pyruvate => Acetyl-CoA. 2 Reduced ferredoxin + Acetyl-CoA + CO2 + 2 H+ <=> 2 Oxidized ferredoxin + Pyruvate + CoA (R01196, EC 1.2.7.1, 1.2.7.11). Catalysed by pyruvate ferredoxin oxidoreductase alpha subunit: Hprae_0077; pyruvate ferredoxin oxidoreductase beta subunit: Hprae_0078; pyruvate ferredoxin oxidoreductase delta subunit: Hprae_0076; pyruvate ferredoxin oxidoreductase gamma subunit: Hprae_0075; 2-oxoglutarate/2-oxoacid ferredoxin oxidoreductase subunit alpha: Hprae_0511, Hprae_1349; 2-oxoglutarate/2-oxoacid ferredoxin oxidoreductase subunit beta: Hprae_0512, Hprae_1348; pyruvate-ferredoxin/flavodoxin oxidoreductase: Hprae_2074.
  Butanal => Butanoyl-CoA. Butanal + CoA + NAD+ <=> Butanoyl-CoA + NADH + H+ (R01172, EC 1.2.1.10). Catalysed by acetaldehyde dehydrogenase (acetylating): Hprae_0281.
  Butanoyl-CoA <=> Butanoylphosphate. Butanoyl-CoA + Orthophosphate <=> CoA + Butanoylphosphate (R01174, EC 2.3.1.19). Catalysed by phosphate butyryltransferase: Hprae_1353.
  Butanoyl-CoA => Crotonoyl-CoA. Butanoyl-CoA + FAD <=> FADH2 + Crotonoyl-CoA (R01175, EC 1.3.8.1). Catalysed by butyryl-CoA dehydrogenase: Hprae_0112, Hprae_1547.
  Butanoyl-CoA <=> Butanoic acid. Butanoyl-CoA + Acetate <=> Butanoic acid + Acetyl-CoA (R01179, EC 2.8.3.8). Catalysed by acetate CoA/acetoacetate CoA-transferase alpha subunit: Hprae_1556; acetate CoA/acetoacetate CoA-transferase beta subunit: Hprae_1555.
  Butanoic acid <=> Butanoylphosphate. ATP + Butanoic acid <=> ADP + Butanoylphosphate (R01688, EC 2.7.2.7). Catalysed by butyrate kinase: Hprae_1351.
  Crotonoyl-CoA <=> (S)-3-Hydroxybutanoyl-CoA. (S)-3-Hydroxybutanoyl-CoA <=> Crotonoyl-CoA + H2O (R03026, EC 4.2.1.150). Catalysed by short-chain-enoyl-CoA hydratase: Hprae_0111, Hprae_1549, Hprae_1982.
  (S)-3-Hydroxybutanoyl-CoA <=> Acetoacetyl-CoA. (S)-3-Hydroxybutanoyl-CoA + NADP+ <=> Acetoacetyl-CoA + NADPH + H+ (R01976, EC 1.1.1.157). Catalysed by 3-hydroxybutyryl-CoA dehydrogenase: Hprae_0110, Hprae_1550.
  (R)-3-Hydroxybutanoyl-CoA <=> Crotonoyl-CoA. (R)-3-Hydroxybutanoyl-CoA <=> Crotonoyl-CoA + H2O (R03027, EC 4.2.1.55). Catalysed by 3-hydroxybutyryl-CoA dehydratase: Hprae_0109.
  Glutaconyl-1-CoA => Crotonoyl-CoA. Glutaconyl-1-CoA <=> Crotonoyl-CoA + CO2 (R03028, EC 1.3.8.6, 7.2.4.5). Catalysed by glutaconyl-CoA/methylmalonyl-CoA decarboxylase subunit gamma: Hprae_1798.
  Butanal <=> 1-Butanol. Butanal + NADH + H+ <=> 1-Butanol + NAD+ (R03544, EC 1.1.1.-). Catalysed by butanol dehydrogenase: Hprae_2042.
  Butanal <=> 1-Butanol. Butanal + NADPH + H+ <=> 1-Butanol + NADP+ (R03545, EC 1.1.1.-). Catalysed by butanol dehydrogenase: Hprae_2042.

Compounds on the reference map, across all species
Pyruvate; Acetyl-CoA; L-Glutamate; 2-Oxoglutarate; Succinate; Succinyl-CoA; Fumarate; Methanol; Butanoyl-CoA; Acetoacetate; Acetone; Succinate semialdehyde; Butanoic acid; Acetoacetyl-CoA; 4-Aminobutanoate; (S)-3-Hydroxy-3-methylglutaryl-CoA; (R)-Malate; Diacetyl; (R)-Acetoin; Crotonoyl-CoA; 4-Hydroxybutanoic acid; (R)-3-Hydroxybutanoate; (S)-3-Hydroxybutanoyl-CoA; Maleic acid; Butanal; (S)-Acetoin; Propan-2-ol; Vinylacetyl-CoA; Glutaconyl-1-CoA; Butanoylphosphate; 2-Hydroxyglutarate; (R,R)-Butane-2,3-diol; (S,S)-Butane-2,3-diol; 2-Hydroxyglutaryl-CoA; (R)-3-Hydroxybutanoyl-CoA; (R)-3-((R)-3-Hydroxybutanoyloxy)butanoate; (S)-2-Acetolactate; 1-Butanol; Poly-beta-hydroxybutyrate; 3-Butynoate; 3-Butyn-1-al; 3-Butyn-1-ol; 4-Hydroxybutyryl-CoA; Methyl acetate; meso-2,3-Butanediol; Propane; Butane

Related pathways
  Glycolysis / Gluconeogenesis; Citrate cycle (TCA cycle); Alanine, aspartate and glutamate metabolism; Arginine and proline metabolism; Pyruvate metabolism
